Organism: Ostreococcus lucimarinus
Source: MapMan bin assignment (Mercator4 X4, Ensembl Plants 39)

PQQL-like (1):
OSTLU_31795

Nardilysin-like (1):
- OSTLU_45399 (hypothetical protein)

MapMan bin: Protein degradation > peptidase families > metallopeptidase activities > M16 families
Identifier: 19.5.5.4
Parent bin: Protein degradation > peptidase families > metallopeptidase activities
Child terms with annotated genes: Protein degradation > peptidase families > metallopeptidase activities > M16 families > PQQL-like peptidase (1); Protein degradation > peptidase families > metallopeptidase activities > M16 families > Nardilysin-like peptidase (1)
